A KEGG organism pathway
Organism: Anopheles coluzzii (Eukaryotes > Animals > Insects > Diptera)
Projected from a reference pathway through KEGG orthologs, so not all of it need apply to this organism.
Only part of this genome's gene assignments is listed here.

[Interactions and regulation (reference wiring, genes placed by orthology)]
- 120958653 [GNBP3] activates 120953867 [MODSP].
- 120953867 [MODSP] activates 120951896 [GRASS].
- 120951896 [GRASS] activates 120956544 [SPIRIT].
- 120956544 [SPIRIT] activates 120947659 [SPE].
- 120947659 [SPE] activates 120947967 [SPZ].
- 120947967 [SPZ] activates Toll-7/120951469 [TL]/120959268 [TL].
- Toll-7/120951469 [TL]/120959268 [TL] activates Myd88.
- 120952417 [PGRP] activates 120953867 [MODSP].
- 120952417 [PGRP] binds GNBP1.
- GNBP1 activates 120953867 [MODSP].
- 120949841 [PSH] group (120949841 [PSH], 120960070 [PSH], 120960076 [PSH], 120960083 [PSH]) activates 120947659 [SPE].
- pll activates cact by phosphorylation.
- cact binds dl.
- slmb activates cact by ubiquitination.
- dl activates 120958447 [DEF] and 120953602 [DRS].
- Duox activates Hydrogen peroxide.
- 120948479 [PGRP-LD] activates 120961347 [PGRP-LC].
- 120961347 [PGRP-LC] activates imd.
- imd activates Tak1.
- Tak1 activates 120950206 [MAP2K7] and key by phosphorylation.
- Tak1 binds Tab2.
- 120950206 [MAP2K7] activates bsk by phosphorylation.
- key binds IKKbeta.
- IKKbeta activates Rel by phosphorylation.
- Mekk1 activates lic by phosphorylation.
- lic activates 120955183 [P38] by phosphorylation.
- 120955183 [P38] activates Atf-2 by phosphorylation.
- eff binds Uev1A.
- Uev1A binds 120948638 [UBE2N].
- 120958709 [CASP8] activates imd.
- 120958709 [CASP8] binds Fadd.
- Fadd binds imd.
- casp inhibits Rel.
- Rel activates PGRP-LB.

[Genes]
- 120952417: peptidoglycan-recognition protein SC2-like [K01446]
- Fadd (120948741): FAS-associated death domain protein [K02373]
- Rel (120947282): nuclear factor NF-kappa-B p100 subunit isoform X1 [K02580]
- slmb (120952295): F-box and WD-40 domain protein 1/11 [K03362]
- 120958709: caspase-8 [K04398; EC 3.4.22.61]
- Tab2 (120960211): TAK1-binding protein 2 [K04404]
- Tak1 (120951365): mitogen-activated protein kinase kinase kinase 7 [K04427; EC 2.7.11.25]
- Mekk1 (120947359): mitogen-activated protein kinase kinase kinase 4 [K04428; EC 2.7.11.25]
- 120950206: mitogen-activated protein kinase kinase 7 [K04431; EC 2.7.12.2]
- lic (120961524): mitogen-activated protein kinase kinase 3 [K04432; EC 2.7.12.2]
- bsk (120954773): stress-activated protein kinase JNK isoform X1 [K04440; EC 2.7.11.24]
- 120955183: p38 MAP kinase [K04441; EC 2.7.11.24]
- Jra (120953126): transcription factor AP-1 [K04448]
- Atf-2 (120957666): cyclic AMP-dependent transcription factor ATF-2 [K04450]
- Myd88 (120948777): myeloid differentiation primary response protein MyD88 [K04729]
- pll (120948382): interleukin-1 receptor-associated kinase 1 [K04730; EC 2.7.11.1]
- cact (120955925): NF-kappa-B inhibitor cactus [K04734]
- eff (120951624): ubiquitin-conjugating enzyme E2 D [K06689; EC 2.3.2.23]
- IKKbeta (120959579): inhibitor of nuclear factor kappa-B kinase subunit beta [K07209; EC 2.7.11.10]
- kay (120956685): transcription factor kayak isoform X1 [K09031]
- dl (120959697): embryonic polarity protein dorsal isoform X1 [K09254]
- 120958814: ankyrin-3 isoform X1 [K09255]
- 120948638: ubiquitin-conjugating enzyme E2 N [K10580; EC 2.3.2.23]
- Uev1A (120947405): ubiquitin-conjugating enzyme E2 variant [K10704]
- Duox (120957353): dual oxidase [K13411; EC 1.6.3.1, 1.11.1.-]
- 120951469: protein toll-like [K18809]
- Toll-7 (120956840): toll-like receptor 7 [K18809]
- 120959268: protein toll-like isoform X1 [K18809]
- 120958447: defensin [K20668]
- 120953602: drosomycin [K20670]
- 120949841: trypsin 5G1-like [K20671; EC 3.4.21.-]
- 120960070: serine protease persephone-like [K20671; EC 3.4.21.-]
- 120960076: phenoloxidase-activating factor 1-like [K20671; EC 3.4.21.-]
- 120960083: serine protease persephone-like [K20671; EC 3.4.21.-]
- 120947659: CLIP domain-containing serine protease 2-like [K20672; EC 3.4.21.-]
- 120951896: serine protease grass isoform X1 [K20673; EC 3.4.21.-]
- 120953867: modular serine protease-like [K20674; EC 3.4.21.-]
- 120956544: serine protease snake-like [K20675]
- 120958653: gram-negative bacteria-binding protein 3 [K20692]
- 120947967: protein spaetzle [K20694]
- GNBP1 (120952012): gram-negative bacteria-binding protein 1 [K20697]
- imd (120949641): immune deficiency [K20699]
- key (120950131): NF-kappa-B essential modulator [K20700]
- casp (120948981): FAS-associated factor 1 [K20703]
- 120961347: peptidoglycan recognition protein LC [K24075]
- PGRP-LB (120952840): peptidoglycan-recognition protein LB [K24076; EC 3.5.1.28]
- 120948479: peptidoglycan recognition protein LD [K24093]

This pathway is Toll and Imd signaling pathway - Anopheles coluzzii.
KEGG pathway acoz04624
Class: Organismal Systems > Immune system
